Pathway: Methane metabolism - Cellulomonas palmilytica
KEGG pathway cpal00680
Organism: Cellulomonas palmilytica (Prokaryotes > Bacteria > Actinomycetota > Cellulomonas)
Genes are placed on KEGG's reference pathway by orthology. The organism may not use every step.
Class: Metabolism > Energy metabolism

Serine biosynthesis, glycerate-3P => serine (module M00020, complete in this genome)
1) 3-Phospho-D-glycerate => 3-Phosphonooxypyruvate. 3-Phospho-D-glycerate + NAD+ <=> 3-Phosphonooxypyruvate + NADH + H+ (R01513, EC 1.1.1.95). Catalysed by D-3-phosphoglycerate dehydrogenase / 2-oxoglutarate reductase: serA (F1D97_10040).
2) 3-Phosphonooxypyruvate => O-Phospho-L-serine. O-Phospho-L-serine + 2-Oxoglutarate <=> 3-Phosphonooxypyruvate + L-Glutamate (R04173, EC 2.6.1.52). Catalysed by phosphoserine aminotransferase: F1D97_06095.
3) O-Phospho-L-serine => L-Serine. O-Phospho-L-serine + H2O <=> L-Serine + Orthophosphate (R00582, EC 3.1.3.3). Catalysed by phosphoserine phosphatase: serB (F1D97_10660).

Formaldehyde assimilation, ribulose monophosphate pathway (module M00345, partly present)
1) D-Ribulose 5-phosphate + Formaldehyde => D-arabino-Hex-3-ulose 6-phosphate. Reaction R05338. No gene is listed for this step.
2) D-arabino-Hex-3-ulose 6-phosphate => D-Fructose 6-phosphate. Reaction R05339. No gene is listed for this step.
3) D-Fructose 6-phosphate => D-Fructose 1,6-bisphosphate. ATP + D-Fructose 6-phosphate <=> ADP + D-Fructose 1,6-bisphosphate (R00756, EC 2.7.1.11). Catalysed by ATP-dependent phosphofructokinase / diphosphate-dependent phosphofructokinase: F1D97_11935.
4) D-Fructose 1,6-bisphosphate <=> D-Glyceraldehyde 3-phosphate. D-Fructose 1,6-bisphosphate <=> Glycerone phosphate + D-Glyceraldehyde 3-phosphate (R01068, EC 4.1.2.13). Catalysed by fructose-bisphosphate aldolase, class II: fbaA (F1D97_00565).

Further reactions
Glycine => L-Serine. 5,10-Methylenetetrahydrofolate + Glycine + H2O <=> Tetrahydrofolate + L-Serine (R00945, EC 2.1.2.1). Catalysed by glycine hydroxymethyltransferase: F1D97_15490.
2-Phospho-D-glycerate <=> Phosphoenolpyruvate. 2-Phospho-D-glycerate <=> Phosphoenolpyruvate + H2O (R00658, EC 4.2.1.11). Catalysed by enolase 1/2/3: eno (F1D97_06860).
Phosphoenolpyruvate => Oxaloacetate. Orthophosphate + Oxaloacetate <=> H2O + Phosphoenolpyruvate + CO2 (R00345, EC 4.1.1.31). Catalysed by phosphoenolpyruvate carboxylase: F1D97_14075.
Oxaloacetate => (S)-Malate. (S)-Malate + NAD+ <=> Oxaloacetate + NADH + H+ (R00342, EC 1.1.1.37). Catalysed by malate dehydrogenase: F1D97_10905, F1D97_15555.
Acetate <=> Acetyl phosphate. ATP + Acetate <=> ADP + Acetyl phosphate (R00315, EC 2.7.2.1). Catalysed by acetate kinase: F1D97_15745.
Acetyl phosphate <=> Acetyl-CoA. Acetyl-CoA + Orthophosphate <=> CoA + Acetyl phosphate (R00230, EC 2.3.1.8). Catalysed by phosphate acetyltransferase: pta (F1D97_15740).
Acetate <=> Acetyl-CoA. ATP + Acetate + CoA <=> AMP + Diphosphate + Acetyl-CoA (R00235, EC 6.2.1.1). Catalysed by acetyl-CoA synthetase: acs (F1D97_17085).
Coenzyme F420-0 => Coenzyme F420-1. Coenzyme F420-0 + GTP + L-Glutamate <=> Coenzyme F420-1 + GDP + Orthophosphate (R09399, EC 6.3.2.31). Catalysed by coenzyme F420-0:L-glutamate ligase / coenzyme F420-1:gamma-L-glutamate ligase: cofE (F1D97_09390).
Coenzyme F420-1 => Coenzyme F420. Coenzyme F420-1 + GTP + L-Glutamate <=> Coenzyme F420 + GDP + Orthophosphate (R09400, EC 6.3.2.34). Catalysed by coenzyme F420-0:L-glutamate ligase / coenzyme F420-1:gamma-L-glutamate ligase: cofE.
(2R)-O-Phospho-3-sulfolactate => (2R)-3-Sulfolactate. (2R)-O-Phospho-3-sulfolactate + H2O <=> (2R)-3-Sulfolactate + Orthophosphate (R05789, EC 3.1.3.71). Catalysed by 2-phosphosulfolactate phosphatase: F1D97_01855.
(2R)-3-Sulfolactate => 3-Sulfopyruvate. (2R)-3-Sulfolactate + NAD+ <=> 3-Sulfopyruvate + NADH + H+ (R07136, EC 1.1.1.37). Catalysed by malate dehydrogenase: F1D97_10905, F1D97_15555.
L-Serine => 5,10-Methylenetetrahydromethanopterin. L-Serine + 5,6,7,8-Tetrahydromethanopterin <=> 5,10-Methylenetetrahydromethanopterin + Glycine + H2O (R09099, EC 2.1.2.1). Catalysed by glycine hydroxymethyltransferase: F1D97_15490.
2-Phospho-D-glycerate <=> 3-Phospho-D-glycerate (R01518, EC 5.4.2.11). Catalysed by 2,3-bisphosphoglycerate-dependent phosphoglycerate mutase: F1D97_05480.

Modules complete in this genome
Serine biosynthesis, glycerate-3P => serine (M00020)
